Organism: Acidovorax delafieldii 2AN. Proteins placed by automatic annotation (unreviewed entries).

Sub-pathway: glycine from L-serine
Step 1 of 1: glycine hydroxymethyltransferase (EC 2.1.2.1). Genes: glyA (AcdelDRAFT_2586, C5T6Q6)
  (6R)-5,10-methylene-5,6,7,8-tetrahydrofolate + glycine + H2O = (6S)-5,6,7,8-tetrahydrofolate + L-serine [RHEA:15481]

Pathway: glycine biosynthesis (amino-acid biosynthesis) in Acidovorax delafieldii 2AN.
